Organism: Rubellimicrobium thermophilum DSM 16684. Proteins placed by automatic annotation (unreviewed entries).

Sub-pathway: AMP from ADP
Step 1 of 1: adenylate kinase (EC 2.7.4.3). Genes: adk (ruthe_02459, S9QXD5)
  AMP + ATP = 2 ADP [RHEA:12973]

Sub-pathway: AMP from adenine
Step 1 of 1: adenine phosphoribosyltransferase (EC 2.4.2.7). Genes: apt (ruthe_00466, S9R137)
  AMP + diphosphate = 5-phospho-alpha-D-ribose 1-diphosphate + adenine [RHEA:16609]

Pathway: AMP biosynthesis via salvage pathway (purine metabolism) in Rubellimicrobium thermophilum DSM 16684.
